One subsystem of 1755241.3 (emmamglass/ProbioticsAndWomensHealth), a genome-scale metabolic model of Anaerococcus nagyae: 15 reactions and 18 genes.
The model file names no subsystems; reactions are grouped by the subsystem or pathway that their identifiers have in BiGG, VMH, KEGG or MetaCyc, so a group may be only a fragment of its pathway.
Identifiers like bhu:bhn_I2652 are KEGG genes, often of other species, which seem to stand in for this genome's matching genes.

1. NAD diphosphatase, EC 3.6.1.22, 3.6.1.9
   H2O + NAD => AMP + 2 H+ + Nicotinamide ribonucleotide  (cytosol)
   Genes: bhu:bhn_I2652

2. Atp:Nicotinamide-Nucleotide Adenylyltransferase, Nucleus, EC 2.7.7.1, 2.7.7.18
   ATP + Nicotinamide ribonucleotide <=> NAD + PPi  (cytosol)
   Genes: clt:CM240_1495 or apr:Apre_0931 or smf:Smon_0517 or mul:MUL_3692

3. Nicotinamide ribonucleotide phosphohydrolase, EC 3.1.3.5
   H2O + Nicotinamide ribonucleotide <=> N-Ribosylnicotinamide + Phosphate  (cytosol)
   Genes: ibu:IB211_02953c or bih:BIP78_1623 or gpa:GPA_27650

4. N-Ribosylnicotinamide:orthophosphate ribosyltransferase, EC 2.4.2.1
   Phosphate + N-Ribosylnicotinamide <=> H+ + Nicotinamide + Ribose 1-phosphate  (cytosol)
   Genes: apr:Apre_0971 or apv:Apar_0977

5. Nicotinamidase, EC 3.5.1.19, 3.5.1.4
   Nicotinamide + H2O <=> NH3 + Niacin  (cytosol)
   Genes: pmic:NW74_01500

6. Nicotinate D-ribonucleoside:orthophosphate ribosyltransferase, EC 2.4.2.1
   Nicotinate D-ribonucleoside + Phosphate <=> H+ + Niacin + Ribose 1-phosphate  (cytosol)
   Genes: apr:Apre_0971 or apv:Apar_0977

7. Nicotinate Phosphoribosyltransferase, EC 2.4.2.11
   PPi + Nicotinate ribonucleotide <=> PRPP + Niacin  (cytosol)
   Genes: aaxa:NCTC10138_01451 or apr:Apre_0155

8. N-ribosylnicotinamide ribohydrolase, EC 3.2.2.-, 3.2.2.1
   H2O + N-Ribosylnicotinamide => beta-D-Ribofuranose + H+ + Nicotinamide  (cytosol)
   Genes: roc:HF520_07460 or tta:Theth_1215

9. ATP:N-ribosylnicotinamide 5'-phosphotransferase, EC 2.7.1.22
   ATP + N-Ribosylnicotinamide <=> ADP + H+ + Nicotinamide ribonucleotide  (cytosol)
   Genes: smf:Smon_0517

10. Nicotinamide-D-ribonucleotide amidohydrolase, EC 3.5.1.42
   H2O + Nicotinamide ribonucleotide <=> NH3 + Nicotinate ribonucleotide  (cytosol)
   Genes: apr:Apre_1729

11. Atp:Nicotinamide-Nucleotide Adenylyltransferase, Nucleus, EC 2.7.7.1, 2.7.7.18
   Nicotinate ribonucleotide + ATP => Deamido-NAD + PPi  (cytosol)
   Genes: clt:CM240_1495 or apr:Apre_0931 or smf:Smon_0517 or mul:MUL_3692

12. Deamino-NAD+ nucleotidohydrolase, EC 3.6.1.22, 3.6.1.9
   H2O + Deamido-NAD <=> AMP + 2 H+ + Nicotinate ribonucleotide  (cytosol)
   Genes: bhu:bhn_I2652

13. Nicotinate D-ribonucleotide phosphohydrolase, EC 3.1.3.5
   H2O + Nicotinate ribonucleotide => Nicotinate D-ribonucleoside + Phosphate  (cytosol)
   Genes: ibu:IB211_02953c or bih:BIP78_1623 or gpa:GPA_27650

14. Nad(+) Synthase (Glutamine-Hydrolysing), EC 6.3.5.1
   H2O + ATP + L-Glutamine + Deamido-NAD => NAD + PPi + AMP + L-Glutamate + 2 H+  (cytosol)
   Genes: apr:Apre_0507

15. Rxnbwi-19.X, EC 2.7.1.23
   ATP + NAD <=> NADP + ADP + H+  (cytosol)
   Genes: apr:Apre_0877

Genes: clt:CM240_1495, apr:Apre_0931, smf:Smon_0517, mul:MUL_3692, pmic:NW74_01500, ibu:IB211_02953c, bih:BIP78_1623, gpa:GPA_27650, bhu:bhn_I2652, apr:Apre_0507, apr:Apre_0971, apv:Apar_0977, aaxa:NCTC10138_01451, apr:Apre_0155, apr:Apre_1729, apr:Apre_0877, roc:HF520_07460, tta:Theth_1215

Subsystem: Nicotinate and nicotinamide metabolism